# Protein homeostasis > protein quality control > smallHsp holdase chaperone activities > class-C-I protein

Organism: Zea mays
Source: MapMan bin assignment (PLAZA 5.0)

Genes assigned to this bin (7):
LOC100191552, LOC103634805, LOC103634220, LOC100283766, LOC100280576, LOC100274593, LOC100286044

Identifier: 19.1.8.1
Parent bin: Protein homeostasis > protein quality control > smallHsp holdase chaperone activities
